EMBL GEMs Halomonas muralis DSM 14789: Membrane Lipid Metabolism
Organism: Halomonas muralis DSM 14789
53 reactions and 32 genes.
The model file names no subsystems; reactions are grouped by the subsystem or pathway that their identifiers have in BiGG, VMH, KEGG or MetaCyc, so a group may be only a fragment of its pathway.

1. Acyl-CoA dehydrogenase (butanoyl-CoA), EC 1.3.99.3
   Butanoyl-CoA + Flavin adenine dinucleotide oxidized ⇌ Crotonoyl-CoA + Flavin adenine dinucleotide reduced  (cytosol)
   Genes: WP_089724776.1 or WP_089725073.1 or WP_089725741.1 or WP_089725761.1 or WP_089728905.1

2. 3-hydroxyacyl-CoA dehydratase (3-hydroxybutanoyl-CoA), EC 4.2.1.55
   (S)-3-Hydroxybutanoyl-CoA ⇌ Crotonoyl-CoA + H2O  (cytosol)
   Genes: WP_089725075.1 or WP_089727406.1 or WP_089728359.1 or WP_089730395.1 or WP_089730725.1

3. Acyl-CoA dehydrogenase (hexanoyl-CoA), EC 1.3.99.3
   Flavin adenine dinucleotide oxidized + Hexanoyl-CoA (n-C6:0CoA) ⇌ Flavin adenine dinucleotide reduced + Trans-Hex-2-enoyl-CoA  (cytosol)
   Genes: WP_089724776.1 or WP_089725073.1 or WP_089725741.1 or WP_089725761.1 or WP_089728905.1

4. 3-hydroxyacyl-CoA dehydratase (3-hydroxyhexanoyl-CoA), EC 4.2.1.74
   (S)-3-Hydroxyhexanoyl-CoA ⇌ H2O + Trans-Hex-2-enoyl-CoA  (cytosol)
   Genes: WP_089725075.1 or WP_089727406.1 or WP_089728359.1 or WP_089730725.1

5. Acyl-CoA dehydrogenase (octanoyl-CoA), EC 1.3.99.3
   Flavin adenine dinucleotide oxidized + Octanoyl-CoA (n-C8:0CoA) ⇌ Flavin adenine dinucleotide reduced + Trans-Oct-2-enoyl-CoA  (cytosol)
   Genes: WP_089724776.1 or WP_089725073.1 or WP_089725741.1 or WP_089725761.1 or WP_089728905.1

6. 3-hydroxyacyl-CoA dehydratase (3-hydroxyoctanoyl-CoA), EC 4.2.1.74
   (S)-3-Hydroxyoctanoyl-CoA ⇌ H2O + Trans-Oct-2-enoyl-CoA  (cytosol)
   Genes: WP_089725075.1 or WP_089727406.1 or WP_089728359.1 or WP_089730725.1

7. Acyl-CoA dehydrogenase (dodecanoyl-CoA), EC 1.3.99.3
   Dodecanoyl-CoA (n-C12:0CoA) + Flavin adenine dinucleotide oxidized → Trans-Dodec-2-enoyl-CoA + Flavin adenine dinucleotide reduced  (cytosol)
   Genes: WP_089724776.1 or WP_089725073.1 or WP_089725741.1 or WP_089725761.1 or WP_089728905.1

8. 3-hydroxyacyl-CoA dehydratase (3-hydroxydodecanoyl-CoA), EC 4.2.1.74
   (S)-3-Hydroxydodecanoyl-CoA ⇌ Trans-Dodec-2-enoyl-CoA + H2O  (cytosol)
   Genes: WP_089725075.1 or WP_089727406.1 or WP_089728359.1 or WP_089730725.1

9. Acyl-CoA dehydrogenase (tetradecanoyl-CoA), EC 1.3.99.3
   Flavin adenine dinucleotide oxidized + Tetradecanoyl-CoA (n-C14:0CoA) ⇌ Flavin adenine dinucleotide reduced + Trans-Tetradec-2-enoyl-CoA  (cytosol)
   Genes: WP_089724776.1 or WP_089725073.1 or WP_089725741.1 or WP_089725761.1 or WP_089728905.1

10. 3-cis-2-trans-enoyl-CoA isomerase, EC 5.3.3.8
   Tetradecenoyl-CoA (n-C14:1CoA) ⇌ Trans-Tetradec-2-enoyl-CoA  (cytosol)
   Genes: WP_089725075.1 or WP_089725260.1 or WP_089727406.1 or WP_089728359.1

11. 3-hydroxyacyl-CoA dehydratase (3-hydroxytetradecanoyl-CoA), EC 4.2.1.74
   (S)-3-Hydroxytetradecanoyl-CoA ⇌ H2O + Trans-Tetradec-2-enoyl-CoA  (cytosol)
   Genes: WP_089725075.1 or WP_089727406.1 or WP_089728359.1 or WP_089730725.1

12. Acyl-CoA dehydrogenase (octadecanoyl-CoA)
   Flavin adenine dinucleotide oxidized + Stearoyl-CoA (n-C18:0CoA) ⇌ Flavin adenine dinucleotide reduced + Trans-Octadec-2-enoyl-CoA  (cytosol)
   Genes: WP_089724776.1 or WP_089725073.1 or WP_089725741.1 or WP_089725761.1 or WP_089728905.1

13. 3-cis-2-trans-enoyl-CoA isomerase, EC 5.3.3.8
   Octadecenoyl-CoA (n-C18:1CoA) ⇌ Trans-Octadec-2-enoyl-CoA  (cytosol)
   Genes: WP_089725075.1 or WP_089725260.1 or WP_089727406.1 or WP_089728359.1

14. 3-hydroxyacyl-CoA dehydratase (3-hydroxyoctadecanoyl-CoA), EC 4.2.1.134
   (S)-3-Hydroxyoctadecanoyl-CoA ⇌ H2O + Trans-Octadec-2-enoyl-CoA  (cytosol)
   Genes: WP_089725075.1 or WP_089727406.1 or WP_089728359.1

15. 3-cis-2-trans-enoyl-CoA isomerase, EC 5.3.3.8
   Hexadecenoyl-CoA (n-C16:1CoA) ⇌ Trans-Hexadec-2-enoyl-CoA  (cytosol)
   Genes: WP_089725075.1 or WP_089725260.1 or WP_089727406.1 or WP_089728359.1

16. Acyl-CoA dehydrogenase (hexadecanoyl-CoA), EC 1.3.99.3
   Flavin adenine dinucleotide oxidized + Palmitoyl-CoA (n-C16:0CoA) ⇌ Flavin adenine dinucleotide reduced + Trans-Hexadec-2-enoyl-CoA  (cytosol)
   Genes: WP_089724776.1 or WP_089725073.1 or WP_089725741.1 or WP_089725761.1 or WP_089728905.1

17. 3-hydroxyacyl-CoA dehydratase (3-hydroxyhexadecanoyl-CoA), EC 4.2.1.74
   (S)-3-Hydroxyhexadecanoyl-CoA ⇌ H2O + Trans-Hexadec-2-enoyl-CoA  (cytosol)
   Genes: WP_089725075.1 or WP_089727406.1 or WP_089728359.1 or WP_089730725.1

18. Acetyl-CoA C-acetyltransferase, EC 2.3.1.9
   2 Acetyl-CoA ⇌ Acetoacetyl-CoA + Coenzyme A  (cytosol)
   Genes: WP_089727084.1 or WP_089729426.1 or WP_089730724.1

19. 3-hydroxyacyl-CoA dehydrogenase (acetoacetyl-CoA), EC 1.1.1.35
   Acetoacetyl-CoA + H+ + Nicotinamide adenine dinucleotide - reduced ⇌ (S)-3-Hydroxybutanoyl-CoA + Nicotinamide adenine dinucleotide  (cytosol)
   Genes: WP_089727767.1 or WP_089727769.1

20. 3-hydroxyacyl-CoA dehydrogenase (acetoacetyl-CoA), EC 1.1.1.35
   (S)-3-Hydroxybutanoyl-CoA + Nicotinamide adenine dinucleotide → Acetoacetyl-CoA + H+ + Nicotinamide adenine dinucleotide - reduced  (cytosol)
   Genes: WP_089724772.1 or WP_089725260.1 or WP_089730395.1 or WP_089730725.1

21. 3-ketoacyl-CoA thiolase, EC 2.3.1.9
   Acetoacetyl-CoA + Coenzyme A → 2 Acetyl-CoA  (cytosol)
   Genes: WP_089724766.1 or WP_089730724.1

22. Acetyl-CoA C-acyltransferase (butanoyl-CoA) (r), EC 2.3.1.9
   Acetyl-CoA + Butanoyl-CoA ⇌ 3-Oxohexanoyl-CoA + Coenzyme A  (cytosol)
   Genes: WP_089730724.1

23. 3-hydroxyacyl-CoA dehydrogenase (3-oxohexanoyl-CoA), EC 1.1.1.35
   3-Oxohexanoyl-CoA + H+ + Nicotinamide adenine dinucleotide - reduced ⇌ (S)-3-Hydroxyhexanoyl-CoA + Nicotinamide adenine dinucleotide  (cytosol)
   Genes: WP_089727767.1 or WP_089727769.1

24. 3-hydroxyacyl-CoA dehydrogenase (3-oxohexanoyl-CoA), EC 1.1.1.35
   (S)-3-Hydroxyhexanoyl-CoA + Nicotinamide adenine dinucleotide → 3-Oxohexanoyl-CoA + H+ + Nicotinamide adenine dinucleotide - reduced  (cytosol)
   Genes: WP_089724772.1 or WP_089725260.1 or WP_089730725.1

25. Acetyl-CoA C-acyltransferase (hexanoyl-CoA) (r), EC 2.3.1.9
   Acetyl-CoA + Hexanoyl-CoA (n-C6:0CoA) ⇌ 3-Oxooctanoyl-CoA + Coenzyme A  (cytosol)
   Genes: WP_089730724.1

26. 3-hydroxyacyl-CoA dehydrogenase (3-oxooctanoyl-CoA), EC 1.1.1.35
   3-Oxooctanoyl-CoA + H+ + Nicotinamide adenine dinucleotide - reduced ⇌ (S)-3-Hydroxyoctanoyl-CoA + Nicotinamide adenine dinucleotide  (cytosol)
   Genes: WP_089727767.1 or WP_089727769.1

27. 3-hydroxyacyl-CoA dehydrogenase (3-oxooctanoyl-CoA), EC 1.1.1.35
   (S)-3-Hydroxyoctanoyl-CoA + Nicotinamide adenine dinucleotide → 3-Oxooctanoyl-CoA + H+ + Nicotinamide adenine dinucleotide - reduced  (cytosol)
   Genes: WP_089724772.1 or WP_089725260.1 or WP_089730725.1

28. Acetyl-CoA C-acyltransferase (octanoyl-CoA) (r), EC 2.3.1.9
   Acetyl-CoA + Octanoyl-CoA (n-C8:0CoA) ⇌ 3-Oxodecanoyl-CoA + Coenzyme A  (cytosol)
   Genes: WP_089730724.1

29. 3-hydroxyacyl-CoA dehydrogenase (3-oxodecanoyl-CoA), EC 1.1.1.35
   3-Oxodecanoyl-CoA + H+ + Nicotinamide adenine dinucleotide - reduced ⇌ (S)-3-Hydroxydecanoyl-CoA + Nicotinamide adenine dinucleotide  (cytosol)
   Genes: WP_089727767.1 or WP_089727769.1

30. 3-hydroxyacyl-CoA dehydratase (3-hydroxydecanoyl-CoA), EC 4.2.1.74
   (S)-3-Hydroxydecanoyl-CoA ⇌ Trans-Dec-2-enoyl-CoA + H2O  (cytosol)
   Genes: WP_089725075.1 or WP_089727406.1 or WP_089728359.1 or WP_089730725.1

31. Acyl-CoA dehydrogenase (decanoyl-CoA), EC 1.3.99.3
   Decanoyl-CoA (n-C10:0CoA) + Flavin adenine dinucleotide oxidized ⇌ Trans-Dec-2-enoyl-CoA + Flavin adenine dinucleotide reduced  (cytosol)
   Genes: WP_089724776.1 or WP_089725073.1 or WP_089725741.1 or WP_089725761.1 or WP_089728905.1

32. 3-hydroxyacyl-CoA dehydrogenase (3-oxodecanoyl-CoA), EC 1.1.1.35
   (S)-3-Hydroxydecanoyl-CoA + Nicotinamide adenine dinucleotide → 3-Oxodecanoyl-CoA + H+ + Nicotinamide adenine dinucleotide - reduced  (cytosol)
   Genes: WP_089724772.1 or WP_089725260.1 or WP_089730725.1

33. Acetyl-CoA C-acyltransferase (dodecanoyl-CoA) (r), EC 2.3.1.9
   Acetyl-CoA + Dodecanoyl-CoA (n-C12:0CoA) ⇌ 3-Oxotetradecanoyl-CoA + Coenzyme A  (cytosol)
   Genes: WP_089730724.1

34. 3-hydroxyacyl-CoA dehydrogenase (3-oxotetradecanoyl-CoA), EC 1.1.1.35
   3-Oxotetradecanoyl-CoA + H+ + Nicotinamide adenine dinucleotide - reduced ⇌ (S)-3-Hydroxytetradecanoyl-CoA + Nicotinamide adenine dinucleotide  (cytosol)
   Genes: WP_089727767.1 or WP_089727769.1

35. 3-hydroxyacyl-CoA dehydrogenase (3-oxotetradecanoyl-CoA), EC 1.1.1.35
   (S)-3-Hydroxytetradecanoyl-CoA + Nicotinamide adenine dinucleotide → 3-Oxotetradecanoyl-CoA + H+ + Nicotinamide adenine dinucleotide - reduced  (cytosol)
   Genes: WP_089724772.1 or WP_089725260.1 or WP_089730725.1

36. Acetyl-CoA C-acyltransferase (tetradecanoyl-CoA) (r), EC 2.3.1.9
   Acetyl-CoA + Tetradecanoyl-CoA (n-C14:0CoA) ⇌ 3-Oxohexadecanoyl-CoA + Coenzyme A  (cytosol)
   Genes: WP_089730724.1

37. 3-hydroxyacyl-CoA dehydrogenase (3-oxohexadecanoyl-CoA), EC 1.1.1.35
   3-Oxohexadecanoyl-CoA + H+ + Nicotinamide adenine dinucleotide - reduced ⇌ (S)-3-Hydroxyhexadecanoyl-CoA + Nicotinamide adenine dinucleotide  (cytosol)
   Genes: WP_089727767.1 or WP_089727769.1

38. 3-hydroxyacyl-CoA dehydrogenase (3-oxohexadecanoyl-CoA), EC 1.1.1.35
   (S)-3-Hydroxyhexadecanoyl-CoA + Nicotinamide adenine dinucleotide → 3-Oxohexadecanoyl-CoA + H+ + Nicotinamide adenine dinucleotide - reduced  (cytosol)
   Genes: WP_089724772.1 or WP_089725260.1 or WP_089730725.1

39. Acetyl-CoA acyltransferase (hexadecanoyl-CoA), (r)
   3-Oxooctadecanoyl-CoA + Coenzyme A ⇌ Acetyl-CoA + Palmitoyl-CoA (n-C16:0CoA)  (cytosol)
   Genes: WP_089730724.1

40. Acetyl-CoA carboxylase, EC 6.4.1.2
   Acetyl-CoA + ATP + Bicarbonate → ADP + H+ + Malonyl-CoA + Phosphate  (cytosol)
   Genes: WP_089729019.1 and WP_089729021.1 and WP_089729304.1 and WP_089730628.1

41. Malonyl-CoA-ACP transacylase, EC 2.3.1.86
   Acyl carrier protein + Malonyl-CoA ⇌ Coenzyme A + Malonyl-[acyl-carrier protein]  (cytosol)
   Genes: WP_089728848.1 or (WP_011506901.1 and WP_089728848.1)

42. Beta-ketoacyl-ACP synthase, EC 2.3.1.86
   Acetyl-ACP + H+ + Malonyl-[acyl-carrier protein] → Acyl carrier protein + Acetoacetyl-ACP + CO2  (cytosol)
   Genes: WP_089724751.1 or WP_089726908.1 or WP_089727442.1 or WP_089728669.1 or WP_089728843.1 or WP_089730489.1

43. Acetyl-CoA ACP transacylase, EC 2.3.1.86
   Acyl carrier protein + Acetyl-CoA ⇌ Acetyl-ACP + Coenzyme A  (cytosol)
   Genes: WP_089724751.1 or WP_089726908.1 or WP_089727442.1 or WP_089728669.1 or WP_089730489.1 or (WP_011506901.1 and WP_089724751.1)

44. Beta-ketoacyl-ACP synthase (2), EC 2.3.1.180
   Acetyl-CoA + H+ + Malonyl-[acyl-carrier protein] → Acetoacetyl-ACP + CO2 + Coenzyme A  (cytosol)
   Genes: WP_089724751.1 or WP_089726908.1 or WP_089728669.1

45. 3-hydroxy-myristoyl-ACP synthesis
   Dodecanoyl-ACP (n-C12:0ACP) + 2 H+ + Malonyl-[acyl-carrier protein] + Nicotinamide adenine dinucleotide phosphate - reduced → (R)-3-Hydroxytetradecanoyl-[acyl-carrier protein] + Acyl carrier protein + CO2 + Nicotinamide adenine dinucleotide phosphate  (cytosol)
   Genes: (WP_089728843.1 and WP_089730352.1) or (WP_089730352.1 and WP_089730489.1)

46. Malonyl-ACP decarboxylase, EC 4.1.1.87
   H+ + Malonyl-[acyl-carrier protein] → Acetyl-ACP + CO2  (cytosol)
   Genes: WP_089724751.1 or WP_089726908.1 or WP_089728669.1 or WP_089730489.1

47. Acetyl-CoA C-acyltransferase (decanoyl-CoA) (r), EC 2.3.1.9
   3-Oxododecanoyl-CoA + Coenzyme A → Acetyl-CoA + Decanoyl-CoA (n-C10:0CoA)  (cytosol)
   Genes: WP_089730724.1

48. CDP-Diacylglycerol pyrophostatase (Ecoli)
   H2O + 0.02 CDPdiacylglycerol (E coli) → CMP + 2 H+ + 0.02 Phosphatidate (E.coli)  (cytosol)

49. CDP-Diacylglycerol synthetase (Ecoli)
   CTP + H+ + 0.02 Phosphatidate (E.coli) ⇌ Diphosphate + 0.02 CDPdiacylglycerol (E coli)  (cytosol)
   Genes: WP_089730637.1

50. 3-hydroxyacyl-CoA dehydrogenase (3-oxododecanoyl-CoA), EC 1.1.1.35
   3-Oxododecanoyl-CoA + H+ + Nicotinamide adenine dinucleotide - reduced ⇌ (S)-3-Hydroxydodecanoyl-CoA + Nicotinamide adenine dinucleotide  (cytosol)
   Genes: WP_089727767.1 or WP_089727769.1

51. 3-hydroxyacyl-CoA dehydrogenase (3-oxododecanoyl-CoA), EC 1.1.1.35
   (S)-3-Hydroxydodecanoyl-CoA + Nicotinamide adenine dinucleotide → 3-Oxododecanoyl-CoA + H+ + Nicotinamide adenine dinucleotide - reduced  (cytosol)
   Genes: WP_089724772.1 or WP_089725260.1 or WP_089730725.1

52. 3-hydroxyacyl-CoA dehydrogenase (3-oxooctadecanoyl-CoA), peroxisomal, EC 1.1.1.35
   3-Oxooctadecanoyl-CoA + H+ + Nicotinamide adenine dinucleotide - reduced ⇌ (S)-3-Hydroxyoctadecanoyl-CoA + Nicotinamide adenine dinucleotide  (cytosol)
   Genes: WP_089727767.1 or WP_089727769.1

53. 3-hydroxyacyl-CoA dehydrogenase (3-oxooctadecanoyl-CoA), EC 1.1.1.35
   (S)-3-Hydroxyoctadecanoyl-CoA + Nicotinamide adenine dinucleotide → 3-Oxooctadecanoyl-CoA + H+ + Nicotinamide adenine dinucleotide - reduced  (cytosol)
   Genes: WP_089725260.1